AGORA2 Desulfovibrio sp 3 1 syn3: ROS detoxification
Organism: Desulfovibrio sp 3 1 syn3
3 reactions and 4 genes.

- 2 proton + 2 superoxide => Hydrogen peroxide + O2 in the cytosol. Superoxide Dismutase (EC 1.15.1.1), encoded by 457398.5.peg.751.
- Hydrogen peroxide + Reduced thioredoxin => 2 Water + Oxidized thioredoxin in the cytosol. hydrogen peroxide reductase (thioredoxin) (EC 1.11.1.7), encoded by 457398.5.peg.1255 or 457398.5.peg.886.
- 2 Hydrogen peroxide => 2 Water + O2 in the cytosol. Hydrogen-Peroxide:Hydrogen-Peroxide Oxidoreductase Ec:1.11.1.6, encoded by 457398.5.peg.2790.

Genes: 457398.5.peg.751, 457398.5.peg.1255, 457398.5.peg.886, 457398.5.peg.2790